Cpsf1
Organism: Mus musculus (translated from human by orthology)
Evidence: text mining, prediction, high-throughput screens or automatic expansion of pathway diagrams; not curated as such by hand
Identifier: Q9EPU4
Protein name: Cleavage and polyadenylation specificity factor subunit 1

Text-mined or predicted regulation:
1. Transcription factors without a cited paper, each regulates transcription of Cpsf1: Ar, E2f1, Egr1, Ets1, Foxp1, Tfap2c [PAZAR, DoRothEA confidence D]; Ctcf [ENCODE-proximal, PAZAR, DoRothEA confidence D]; E2f4 [JASPAR, PAZAR, DoRothEA confidence C]; Myc [RegNetwork, TRED, DoRothEA confidence D]; Mynn, Smad5, Thap1 [ReMap, DoRothEA confidence D]; Rad21 [ENCODE-proximal]